EMBL GEMs Salimicrobium flavidum DSM 23127: NAD Metabolism
Organism: Salimicrobium flavidum DSM 23127
3 reactions and 4 genes.
The model file names no subsystems; reactions are grouped by the subsystem or pathway that their identifiers have in BiGG, VMH, KEGG or MetaCyc, so a group may be only a fragment of its pathway.

reaction | equation | compartment | EC | gene rule | PMID
Nicotinate-mononucleotide adenylyltransferase | ATP + Deamino-NAD+ + L-Glutamine + H2O → AMP + L-Glutamate + H+ + NAD+ + Diphosphate | cytosol | 6.3.5.1 | WP_076556298.1 | -
Nicotinamide ribonucleotide phosphohydrolase | H2O + NMN → Phosphate + N Ribosylnicotinamide C11H15N2O5 | cytosol | 3.1.3.5 | WP_076557935.1 | -
Purine nucleoside phosphorylase | Phosphate + N Ribosylnicotinamide C11H15N2O5 ⇌ H+ + Nicotinamide + Alpha-D-Ribose 1-phosphate | cytosol | 2.4.2.1 | WP_076556466.1 or WP_076557973.1 | -

Genes: WP_076556298.1, WP_076557935.1, WP_076556466.1, WP_076557973.1